A KEGG organism pathway
Organism: Acromyrmex echinatior (Panamanian leafcutter ant) (Eukaryotes > Animals > Insects > Hymenoptera)
The steps and any description are KEGG's general ones. This genome's genes are matched to them by orthology.

Reaction sequence 1
(1) L-Ornithine <=> L-Glutamate 5-semialdehyde. L-Ornithine + 2-Oxoglutarate <=> L-Glutamate 5-semialdehyde + L-Glutamate (R00667, EC 2.6.1.13). Catalysed by ornithine--oxo-acid transaminase: 105148192.
(2) L-Glutamate 5-semialdehyde <=> (S)-1-Pyrroline-5-carboxylate. L-Glutamate 5-semialdehyde <=> (S)-1-Pyrroline-5-carboxylate + H2O (R03314). Non-enzymatic.
(3) (S)-1-Pyrroline-5-carboxylate <=> L-Proline. L-Proline + NAD+ <=> (S)-1-Pyrroline-5-carboxylate + NADH + H+ (R01248, EC 1.5.1.2). Catalysed by pyrroline-5-carboxylate reductase: P5cr (105144640), 105144466. Alternatively: L-Proline + NADP+ <=> (S)-1-Pyrroline-5-carboxylate + NADPH + H+ (R01251, EC 1.5.1.2). Catalysed by pyrroline-5-carboxylate reductase: P5cr, 105144466.
(4) L-Proline => (S)-1-Pyrroline-5-carboxylate. L-Proline + Quinone <=> (S)-1-Pyrroline-5-carboxylate + Hydroquinone (R01253, EC 1.5.5.2). Catalysed by proline dehydrogenase: slgA (105145882).

Reaction sequence 2
(1) L-Glutamate => L-Glutamyl 5-phosphate. ATP + L-Glutamate <=> ADP + L-Glutamyl 5-phosphate (R00239, EC 2.7.2.11). Catalysed by delta-1-pyrroline-5-carboxylate synthetase: P5CS (105154279).
(2) L-Glutamyl 5-phosphate => L-Glutamate 5-semialdehyde. L-Glutamate 5-semialdehyde + Orthophosphate + NADP+ <=> L-Glutamyl 5-phosphate + NADPH + H+ (R03313, EC 1.2.1.41). Catalysed by delta-1-pyrroline-5-carboxylate synthetase: P5CS.
(3) L-Glutamate 5-semialdehyde <=> (S)-1-Pyrroline-5-carboxylate. L-Glutamate 5-semialdehyde <=> (S)-1-Pyrroline-5-carboxylate + H2O (R03314). Non-enzymatic.
(4) (S)-1-Pyrroline-5-carboxylate <=> L-Proline. Reaction R01251 (P5cr, 105144466), as in step 3 of reaction sequence 1.

Reaction sequence 3
(1) L-Arginine => L-Ornithine. L-Arginine + H2O <=> L-Ornithine + Urea (R00551, EC 3.5.3.1). Catalysed by arginase: arg (105154380).
(2) L-Ornithine => Putrescine. L-Ornithine <=> Putrescine + CO2 (R00670, EC 4.1.1.17). Catalysed by ornithine decarboxylase: 105150631, 105150641, 105150909.

Reaction sequence 4 (genes listed for only part of it)
(1) L-Arginine => Agmatine. Reaction R00566. No gene is listed for this step.
(2) Agmatine => Putrescine. Reaction R01157. No gene is listed for this step.
(3) New starting compound: S-Adenosyl-L-methionine => S-Adenosylmethioninamine. S-Adenosyl-L-methionine + H+ <=> S-Adenosylmethioninamine + CO2 (R00178, EC 4.1.1.50). Catalysed by S-adenosylmethionine decarboxylase: SamDC (105144606).
(4) S-Adenosylmethioninamine + Putrescine => Spermidine. S-Adenosylmethioninamine + Putrescine <=> 5'-Methylthioadenosine + Spermidine (R01920, EC 2.5.1.16). Catalysed by spermidine synthase: SpdS (105143138).

Further reactions
* N4-Acetylaminobutanal => 4-Acetamidobutanoate. N4-Acetylaminobutanal + NAD+ + H2O <=> 4-Acetamidobutanoate + NADH + H+ (R05050, EC 1.2.1.3). Catalysed by aldehyde dehydrogenase (NAD+): 105147180, Aldh (105148298); aldehyde dehydrogenase family 7 member A1: Aldh7A1 (105151044).
* L-Arginine => L-Arginine phosphate. ATP + L-Arginine <=> ADP + L-Arginine phosphate (R00554, EC 2.7.3.3). Catalysed by arginine kinase: Argk1 (105152512).
* L-Arginine => N(omega)-Hydroxyarginine. L-Arginine + Oxygen + NADPH + H+ <=> N(omega)-Hydroxyarginine + NADP+ + H2O (R00558, EC 1.14.13.39). Catalysed by nitric-oxide synthase, brain: Nos (105149468).
* N(omega)-Hydroxyarginine => Nitric oxide. NADPH + 2 N(omega)-Hydroxyarginine + 2 Oxygen + H+ <=> NADP+ + 2 Nitric oxide + 2 L-Citrulline + 2 H2O (R00111, EC 1.14.13.39). Catalysed by nitric-oxide synthase, brain: Nos.
* 4-Aminobutanoate => Homocarnosine. Homocarnosine + H2O <=> 4-Aminobutanoate + L-Histidine (R01992, EC 3.4.13.18). Catalysed by cytosolic nonspecific dipeptidase: Cndp2 (105147021).
* 4-Aminobutyraldehyde => 4-Aminobutanoate. 4-Aminobutyraldehyde + NADP+ + H2O <=> 4-Aminobutanoate + NADPH + H+ (R01986, EC 1.2.1.3). Catalysed by aldehyde dehydrogenase (NAD+): 105147180, Aldh; aldehyde dehydrogenase family 7 member A1: Aldh7A1.
* 4-Aminobutyraldehyde => 4-Aminobutanoate. 4-Aminobutyraldehyde + NAD+ + H2O <=> 4-Aminobutanoate + NADH + H+ (R02549, EC 1.2.1.3). Catalysed by aldehyde dehydrogenase (NAD+): 105147180, Aldh; aldehyde dehydrogenase family 7 member A1: Aldh7A1.
* S-Adenosylmethioninamine + Spermidine => Spermine. S-Adenosylmethioninamine + Spermidine <=> 5'-Methylthioadenosine + Spermine (R02869, EC 2.5.1.22). Catalysed by spermine synthase: Sms (105145851).
* Spermine => Spermidine. Spermine + Oxygen + H2O <=> Spermidine + 3-Aminopropanal + Hydrogen peroxide (R09076, EC 1.5.3.16). Catalysed by spermine oxidase: 105151210, 105151212, 105151869, 105152331.
* L-Proline => Hydroxyproline. L-Proline + 2-Oxoglutarate + Oxygen <=> Hydroxyproline + Succinate + CO2 (R01252, EC 1.14.11.2). Catalysed by prolyl 4-hydroxylase: PH4alphaEFB (105144468).
* L-1-Pyrroline-3-hydroxy-5-carboxylate => Hydroxyproline. Hydroxyproline + NAD+ <=> L-1-Pyrroline-3-hydroxy-5-carboxylate + NADH + H+ (R03291, EC 1.5.1.2). Catalysed by pyrroline-5-carboxylate reductase: P5cr, 105144466.
* L-1-Pyrroline-3-hydroxy-5-carboxylate => Hydroxyproline. Hydroxyproline + NADP+ <=> L-1-Pyrroline-3-hydroxy-5-carboxylate + NADPH + H+ (R03293, EC 1.5.1.2). Catalysed by pyrroline-5-carboxylate reductase: P5cr, 105144466.
* L-erythro-4-Hydroxyglutamate => (4R)-4-Hydroxy-2-oxoglutarate. L-erythro-4-Hydroxyglutamate + 2-Oxoglutarate <=> (4R)-4-Hydroxy-2-oxoglutarate + L-Glutamate (R05052, EC 2.6.1.1). Catalysed by aspartate aminotransferase, cytoplasmic: Got1 (105148219); aspartate aminotransferase, mitochondrial: Got2 (105145903).
* D-Proline => 1-Pyrroline-2-carboxylate. D-Proline + Oxygen <=> 1-Pyrroline-2-carboxylate + Hydrogen peroxide (R02894, EC 1.4.3.3). Catalysed by D-amino-acid oxidase: 105145415.
* Peptide => L-Proline. Peptide + H2O <=> L-Proline + Peptide (R00135, EC 3.4.11.5). Catalysed by cytosol aminopeptidase: 105154933.

This pathway is Arginine and proline metabolism - Acromyrmex echinatior (Panamanian leafcutter ant).
KEGG pathway aec00330
Class: Metabolism > Amino acid metabolism

Modules complete in this genome
* Polyamine biosynthesis, arginine => ornithine => putrescine (M00134)
* Proline biosynthesis, glutamate => proline (M00015)
* Proline metabolism (M00972)
